A KEGG organism pathway
Organism: Noviluteimonas caseinilytica (Prokaryotes > Bacteria > other Gammaproteobacteria > Noviluteimonas)
Projected from a reference pathway through KEGG orthologs, so not all of it need apply to this organism.

[Reactions]
  3-Hydroxy-3-(4-methylpent-3-en-1-yl)glutaryl-CoA => 7-Methyl-3-oxo-6-octenoyl-CoA. 3-Hydroxy-3-(4-methylpent-3-en-1-yl)glutaryl-CoA <=> 7-Methyl-3-oxo-6-octenoyl-CoA + Acetate (R08090, EC 4.1.3.4). Catalysed by hydroxymethylglutaryl-CoA lyase: mvaB (LYSCAS_00900).
  7-Methyl-3-oxo-6-octenoyl-CoA => 5-Methylhex-4-enoyl-CoA. 7-Methyl-3-oxo-6-octenoyl-CoA + CoA <=> 5-Methylhex-4-enoyl-CoA + Acetyl-CoA (R08091, EC 2.3.1.16). Catalysed by acetyl-CoA acyltransferase: fadA (LYSCAS_28050).
  (2E)-5-Methylhexa-2,4-dienoyl-CoA => 3-Hydroxy-5-methylhex-4-enoyl-CoA. (2E)-5-Methylhexa-2,4-dienoyl-CoA + H2O <=> 3-Hydroxy-5-methylhex-4-enoyl-CoA (R08093, EC 4.2.1.17). Catalysed by 3-hydroxyacyl-CoA dehydrogenase / enoyl-CoA hydratase / 3-hydroxybutyryl-CoA epimerase: fadB_1 (LYSCAS_02240).
  3-Hydroxy-5-methylhex-4-enoyl-CoA => 5-Methyl-3-oxo-4-hexenoyl-CoA. 3-Hydroxy-5-methylhex-4-enoyl-CoA + NAD+ <=> 5-Methyl-3-oxo-4-hexenoyl-CoA + NADH + H+ (R08094, EC 1.1.1.35). Catalysed by 3-hydroxyacyl-CoA dehydrogenase / enoyl-CoA hydratase / 3-hydroxybutyryl-CoA epimerase: fadB_1.
  5-Methyl-3-oxo-4-hexenoyl-CoA => 3-Methylcrotonyl-CoA. 5-Methyl-3-oxo-4-hexenoyl-CoA + CoA <=> 3-Methylcrotonyl-CoA + Acetyl-CoA (R08095, EC 2.3.1.16). Catalysed by acetyl-CoA acyltransferase: fadA.
  cis-2-Methyl-5-isopropylhexa-2,5-dienoyl-CoA => 3-Hydroxy-2,6-dimethyl-5-methylene-heptanoyl-CoA. cis-2-Methyl-5-isopropylhexa-2,5-dienoyl-CoA + H2O <=> 3-Hydroxy-2,6-dimethyl-5-methylene-heptanoyl-CoA (R06411, EC 4.2.1.17). Catalysed by 3-hydroxyacyl-CoA dehydrogenase / enoyl-CoA hydratase / 3-hydroxybutyryl-CoA epimerase: fadB_1.
  trans-2-Methyl-5-isopropylhexa-2,5-dienoyl-CoA => 3-Hydroxy-2,6-dimethyl-5-methylene-heptanoyl-CoA. trans-2-Methyl-5-isopropylhexa-2,5-dienoyl-CoA + H2O <=> 3-Hydroxy-2,6-dimethyl-5-methylene-heptanoyl-CoA (R06412, EC 4.2.1.17). Catalysed by 3-hydroxyacyl-CoA dehydrogenase / enoyl-CoA hydratase / 3-hydroxybutyryl-CoA epimerase: fadB_1.
  Links (R)-(+)-Citronellal and Citronellate. (R)-(+)-Citronellal + NAD+ + H2O <=> Citronellate + NADH + H+ (R08087, EC 1.2.1.-). Catalysed by citronellol/citronellal dehydrogenase: LYSCAS_16960.
  Links (S)-(-)-Citronellal and Citronellate. (S)-(-)-Citronellal + NAD+ + H2O <=> Citronellate + NADH + H+ (R08096, EC 1.2.1.-). Catalysed by citronellol/citronellal dehydrogenase: LYSCAS_16960.
  Links beta-Citronellol and (R)-(+)-Citronellal. beta-Citronellol + NAD+ <=> (R)-(+)-Citronellal + NADH + H+ (R10125, EC 1.1.1.-). Catalysed by citronellol/citronellal dehydrogenase: LYSCAS_16960.
  Links (-)-Citronellol and (S)-(-)-Citronellal. (-)-Citronellol + NAD+ <=> (S)-(-)-Citronellal + NADH + H+ (R10126, EC 1.1.1.-). Catalysed by citronellol/citronellal dehydrogenase: LYSCAS_16960.

Name of this pathway: Pinene, camphor and geraniol degradation - Noviluteimonas caseinilytica
KEGG pathway lcas00907
Class: Metabolism > Metabolism of terpenoids and polyketides
